Organism: Trochodendron aralioides
Source: MapMan bin assignment (PLAZA 5.0)

Genes assigned to this bin (2):
- TAR629G0562
- TAR626G1358

MapMan bin: Amino acid metabolism > biosynthesis > shikimate family > tryptophan > indole-3-glycerol phosphate synthase
Identifier: 4.1.5.3.4
Parent bin: Amino acid metabolism > biosynthesis > shikimate family > tryptophan
